A KEGG organism pathway
Organism: Rhodanobacter glycinis (Prokaryotes > Bacteria > other Gammaproteobacteria > Rhodanobacter)
Projected from a reference pathway through KEGG orthologs, so not all of it need apply to this organism.
Only part of this genome's gene assignments is listed here.

Reaction sequence 1 (genes listed for only part of it)
Step 1: D-Fructose 6-phosphate => D-Glucosamine 6-phosphate. Reaction R00768.
Step 2: D-Glucosamine 6-phosphate <=> alpha-D-Glucosamine 1-phosphate. alpha-D-Glucosamine 1-phosphate <=> D-Glucosamine 6-phosphate (R02060, EC 5.4.2.10). Catalysed by phosphoglucosamine mutase: glmM (CS053_11075).
Step 3: alpha-D-Glucosamine 1-phosphate => N-Acetyl-alpha-D-glucosamine 1-phosphate. Acetyl-CoA + alpha-D-Glucosamine 1-phosphate <=> CoA + N-Acetyl-alpha-D-glucosamine 1-phosphate (R05332, EC 2.3.1.157). Catalysed by bifunctional UDP-N-acetylglucosamine pyrophosphorylase / glucosamine-1-phosphate N-acetyltransferase: glmU (CS053_02145).
Step 4: N-Acetyl-alpha-D-glucosamine 1-phosphate => UDP-N-acetyl-alpha-D-glucosamine. UTP + N-Acetyl-alpha-D-glucosamine 1-phosphate <=> Diphosphate + UDP-N-acetyl-alpha-D-glucosamine (R00416, EC 2.7.7.23). Catalysed by bifunctional UDP-N-acetylglucosamine pyrophosphorylase / glucosamine-1-phosphate N-acetyltransferase: glmU.
Step 5: UDP-N-acetyl-alpha-D-glucosamine => UDP-N-acetyl-3-(1-carboxyvinyl)-D-glucosamine. Phosphoenolpyruvate + UDP-N-acetyl-alpha-D-glucosamine <=> UDP-N-acetyl-3-(1-carboxyvinyl)-D-glucosamine + Orthophosphate (R00660, EC 2.5.1.7). Catalysed by UDP-N-acetylglucosamine 1-carboxyvinyltransferase: murA (CS053_14145).
Step 6: UDP-N-acetyl-3-(1-carboxyvinyl)-D-glucosamine => UDP-N-acetylmuramate. UDP-N-acetylmuramate + NAD+ <=> UDP-N-acetyl-3-(1-carboxyvinyl)-D-glucosamine + NADH + H+ (R03191, EC 1.3.1.98). Catalysed by UDP-N-acetylmuramate dehydrogenase: murB (CS053_08155). Alternatively: UDP-N-acetylmuramate + NADP+ <=> UDP-N-acetyl-3-(1-carboxyvinyl)-D-glucosamine + NADPH + H+ (R03192, EC 1.3.1.98). Catalysed by UDP-N-acetylmuramate dehydrogenase: murB.

Reaction sequence 2
Step 1: alpha-D-Glucose => alpha-D-Glucose 6-phosphate. ATP + alpha-D-Glucose <=> ADP + alpha-D-Glucose 6-phosphate (R01786, EC 2.7.1.2). Catalysed by glucokinase: glk (CS053_02585).
Step 2: alpha-D-Glucose 6-phosphate <=> D-Glucose 1-phosphate. D-Glucose 1-phosphate <=> alpha-D-Glucose 6-phosphate (R00959, EC 5.4.2.2). Catalysed by phosphoglucomutase: CS053_10315.
Step 3: D-Glucose 1-phosphate <=> UDP-glucose. UTP + D-Glucose 1-phosphate <=> Diphosphate + UDP-glucose (R00289, EC 2.7.7.9). Catalysed by UTP--glucose-1-phosphate uridylyltransferase: galU (CS053_09645).

Reaction sequence 3 (genes listed for only part of it)
Step 1: D-Fructose 6-phosphate <=> D-Mannose 6-phosphate. D-Mannose 6-phosphate <=> D-Fructose 6-phosphate (R00772, EC 5.3.1.8). Catalysed by mannose-1-phosphate guanylyltransferase / mannose-6-phosphate isomerase: CS053_03490.
Step 2: D-Mannose 6-phosphate <=> D-Mannose 1-phosphate. Reaction R01818.
Step 3: D-Mannose 1-phosphate <=> GDP-mannose. GTP + D-Mannose 1-phosphate <=> Diphosphate + GDP-mannose (R00885, EC 2.7.7.13). Catalysed by mannose-1-phosphate guanylyltransferase / mannose-6-phosphate isomerase: CS053_03490.

Further reactions
* UDP-glucuronate => UDP-D-xylose. UDP-glucuronate <=> UDP-D-xylose + CO2 (R01384, EC 4.1.1.35). Catalysed by UDP-glucuronate decarboxylase: CS053_01235.
* UDP-glucuronate <=> UDP-D-galacturonate (R01385, EC 5.1.3.6). Catalysed by UDP-glucuronate 4-epimerase: CS053_05275, CS053_14925.
* N-Acetyl-D-glucosamine 6-phosphate => D-Glucosamine 6-phosphate. N-Acetyl-D-glucosamine 6-phosphate + H2O <=> D-Glucosamine 6-phosphate + Acetate (R02059, EC 3.5.1.25). Catalysed by N-acetylglucosamine-6-phosphate deacetylase: nagA (CS053_17845).
* Chitobiose => N-Acetyl-D-glucosamine. Chitobiose + H2O <=> 2 N-Acetyl-D-glucosamine (R00022, EC 3.2.1.52). Catalysed by beta-N-acetylhexosaminidase: nagZ (CS053_10475); hexosaminidase: CS053_17815.
* D-Glucose 1-phosphate => dTDP-glucose. dTTP + D-Glucose 1-phosphate <=> Diphosphate + dTDP-glucose (R02328, EC 2.7.7.24). Catalysed by glucose-1-phosphate thymidylyltransferase: rfbA (CS053_03505), rfbA (CS053_14850).
* 1,4-beta-D-Xylan => D-Xylose. D-Xylose + 1,4-beta-D-Xylan <=> 1,4-beta-D-Xylan + H2O (R01433, EC 3.2.1.37). Catalysed by xylan 1,4-beta-xylosidase: CS053_01685, CS053_17700.
* D-Mannose => D-Mannose 6-phosphate. Protein N(pi)-phospho-L-histidine + D-Mannose <=> Protein histidine + D-Mannose 6-phosphate (R02630, EC 2.7.1.191). Catalysed by mannose PTS system EIIA component: CS053_14205.

This pathway is Amino sugar and nucleotide sugar metabolism - Rhodanobacter glycinis.
KEGG pathway rgl00520
Class: Metabolism > Glycan biosynthesis and metabolism

Modules complete in this genome
* UDP-Glc biosynthesis, Glc => UDP-Glc (M00549)
* UDP-GlcNAc biosynthesis, prokaryotes, Fru-6P => UDP-GlcNAc (M00909)
* UDP-MurNAc biosynthesis, Fru-6P => UDP-MurNAc (M00995)
* UDP-GlcA/GalA biosynthesis, UDP-Glc => UDP-GlcA => UDP-GalA (M00999)
* GDP-Man biosynthesis, Fru-6P => GDP-Man (M01000)
